# One carbon pool by folate - Ruania alkalisoli
KEGG pathway halt00670
Organism: Ruania alkalisoli (Prokaryotes > Bacteria > Actinomycetota > Ruania)
Projected from a reference pathway through KEGG orthologs, so not all of it need apply to this organism.
Class: Metabolism > Metabolism of cofactors and vitamins

## C1-unit interconversion, prokaryotes (module M00140, partly present)
Step 1: Tetrahydrofolate <=> 5,10-Methylenetetrahydrofolate. 5,10-Methylenetetrahydrofolate + Glycine + H2O <=> Tetrahydrofolate + L-Serine (R00945, EC 2.1.2.1). Catalysed by glycine hydroxymethyltransferase: IM660_05450.
Step 2: 5,10-Methylenetetrahydrofolate <=> 5,10-Methenyltetrahydrofolate. 5,10-Methylenetetrahydrofolate + NADP+ <=> 5,10-Methenyltetrahydrofolate + NADPH (R01220, EC 1.5.1.5). Catalysed by methylenetetrahydrofolate dehydrogenase (NADP+) / methenyltetrahydrofolate cyclohydrolase: IM660_05455.
Step 3: 5,10-Methenyltetrahydrofolate <=> 10-Formyltetrahydrofolate. 5,10-Methenyltetrahydrofolate + H2O <=> 10-Formyltetrahydrofolate + H+ (R01655, EC 3.5.4.9). Catalysed by methylenetetrahydrofolate dehydrogenase (NADP+) / methenyltetrahydrofolate cyclohydrolase: IM660_05455; methenyltetrahydrofolate cyclohydrolase: IM660_02730.
Step 4: 10-Formyltetrahydrofolate <=> Tetrahydrofolate. Reaction R00943. No gene is listed for this step.

## Further reactions
  5-Methyltetrahydrofolate <=> Tetrahydrofolate. 5-Methyltetrahydrofolate + L-Homocysteine <=> Tetrahydrofolate + L-Methionine (R00946, EC 2.1.1.13). Catalysed by 5-methyltetrahydrofolate--homocysteine methyltransferase: metH (IM660_08580).
  Tetrahydrofolate <=> 5,10-Methylenetetrahydrofolate. [Protein]-S8-aminomethyldihydrolipoyllysine + Tetrahydrofolate <=> Dihydrolipoylprotein + 5,10-Methylenetetrahydrofolate + Ammonia (R04125, EC 2.1.2.10). Catalysed by glycine cleavage system T protein (aminomethyltransferase): IM660_01495.
  5,10-Methylenetetrahydrofolate <=> Dihydrofolate. dUMP + 5,10-Methylenetetrahydrofolate <=> Dihydrofolate + dTMP (R02101, EC 2.1.1.45). Catalysed by thymidylate synthase: IM660_05890.
  Dihydrofolate <=> Tetrahydrofolate. Tetrahydrofolate + NAD+ <=> Dihydrofolate + NADH + H+ (R00936, EC 1.5.1.3). Catalysed by dihydrofolate reductase: IM660_05885.
  Dihydrofolate <=> Tetrahydrofolate. Tetrahydrofolate + NADP+ <=> Dihydrofolate + NADPH + H+ (R00939, EC 1.5.1.3). Catalysed by dihydrofolate reductase: IM660_05885.
  5,10-Methylenetetrahydrofolate => 5-Methyltetrahydrofolate. 5-Methyltetrahydrofolate + NAD+ <=> 5,10-Methylenetetrahydrofolate + NADH + H+ (R07168, EC 1.5.1.54). Catalysed by methylenetetrahydrofolate reductase (NADH): IM660_01750.
  5,10-Methenyltetrahydrofolate => Folinic acid. Folinic acid <=> 5,10-Methenyltetrahydrofolate + H2O (R02300, EC 2.1.2.10). Catalysed by glycine cleavage system T protein (aminomethyltransferase): IM660_01495.
  Folinic acid => 5,10-Methenyltetrahydrofolate. ATP + Folinic acid + H+ <=> ADP + Orthophosphate + 5,10-Methenyltetrahydrofolate (R02301, EC 6.3.3.2). Catalysed by 5-formyltetrahydrofolate cyclo-ligase: IM660_04380.
  5,10-Methenyltetrahydrofolate => Tetrahydrofolate. 5'-Phosphoribosylglycinamide + 5,10-Methenyltetrahydrofolate + H2O <=> 5'-Phosphoribosyl-N-formylglycinamide + Tetrahydrofolate (R04326, EC 2.1.2.2). Catalysed by phosphoribosylglycinamide formyltransferase 1: IM660_05390.
  10-Formyltetrahydrofolate => Tetrahydrofolate. 10-Formyltetrahydrofolate + H2O <=> Formate + Tetrahydrofolate (R00944, EC 3.5.1.10). Catalysed by formyltetrahydrofolate deformylase: purU (IM660_05440).
  10-Formyltetrahydrofolate => Tetrahydrofolate. L-Methionyl-tRNA + 10-Formyltetrahydrofolate <=> Tetrahydrofolate + N-Formylmethionyl-tRNA (R03940, EC 2.1.2.9). Catalysed by methionyl-tRNA formyltransferase: IM660_09765.
  10-Formyltetrahydrofolate <=> Tetrahydrofolate. 10-Formyltetrahydrofolate + 5'-Phosphoribosylglycinamide <=> Tetrahydrofolate + 5'-Phosphoribosyl-N-formylglycinamide (R04325, EC 2.1.2.2). Catalysed by phosphoribosylglycinamide formyltransferase 1: IM660_05390.
  10-Formyltetrahydrofolate <=> Tetrahydrofolate. 10-Formyltetrahydrofolate + 1-(5'-Phosphoribosyl)-5-amino-4-imidazolecarboxamide <=> Tetrahydrofolate + 1-(5'-Phosphoribosyl)-5-formamido-4-imidazolecarboxamide (R04560, EC 2.1.2.3). Catalysed by phosphoribosylaminoimidazolecarboxamide formyltransferase / IMP cyclohydrolase: purH (IM660_05395).
  Folate => Tetrahydrofolate. Tetrahydrofolate + 2 NAD+ <=> Folate + 2 NADH + 2 H+ (R00937, EC 1.5.1.3). Catalysed by dihydrofolate reductase: IM660_05885.
  Folate => Tetrahydrofolate. Tetrahydrofolate + 2 NADP+ <=> Folate + 2 NADPH + 2 H+ (R00940, EC 1.5.1.3). Catalysed by dihydrofolate reductase: IM660_05885.
  Folate <=> Dihydrofolate. Dihydrofolate + NAD+ <=> Folate + NADH + H+ (R02235, EC 1.5.1.3). Catalysed by dihydrofolate reductase: IM660_05885.
  Folate <=> Dihydrofolate. Dihydrofolate + NADP+ <=> Folate + NADPH + H+ (R02236, EC 1.5.1.3). Catalysed by dihydrofolate reductase: IM660_05885.

## Modules complete in this genome
  Glycine cleavage system (M00621)
